Organism: Geoalkalibacter ferrihydriticus DSM 17813. Proteins placed by automatic annotation (unreviewed entries).

Sub-pathway: 3-deoxy-D-manno-octulosonate from D-ribulose 5-phosphate
Step 2 of 3: 3-deoxy-8-phosphooctulonate synthase (EC 2.5.1.55). Genes: kdsA (GFER_10395, A0A0C2HUT0)
  D-arabinose 5-phosphate + phosphoenolpyruvate + H2O = 3-deoxy-alpha-D-manno-2-octulosonate-8-phosphate + phosphate [RHEA:14053]

Pathway: 3-deoxy-D-manno-octulosonate biosynthesis (carbohydrate biosynthesis) in Geoalkalibacter ferrihydriticus DSM 17813.
